Pathway: Sesquiterpenoid and triterpenoid biosynthesis - Streptomyces mobaraensis
KEGG pathway smob00909
Organism: Streptomyces mobaraensis (Prokaryotes > Bacteria > Actinomycetota > Streptomyces)
Derived from the reference map by orthology, which does not show that the pathway is active here.
Only part of this genome's gene assignments is listed here.
Class: Metabolism > Metabolism of terpenoids and polyketides

Sesquiterpenoids (C15 terpenoids) are a group of terpenoids consisting of three isoprene units. They are derive from farnesyl diphosphate (FPP) and can be cyclized to produce various skeletal structures. Sesquiterpenoid biosynthesis begins with the loss of diphosphate from FPP under the action of sesquiterpene synthesis enzymes, generating an allylic cation that is highly susceptible to intramolecular attacks. Cyclization of the farnesyl cation may take place onto either of the remaining double bonds with the result that 6-, 10-, or 11-membered rings may be formed. Many sesquiterpenoids have been isolated from plants, fungi, marine organisms, and Streptomyces species. This map shows a few examples of acyclic and cyclic sesquiterpenoids.

## Reactions
* Squalene <=> Diploptene (R07322, EC 5.4.99.17). Catalysed by squalene-hopene/tetraprenyl-beta-curcumene cyclase: shc (J7W19_27235), J7W19_27655.
* Squalene => Diplopterol. Squalene + H2O <=> Diplopterol (R07323, EC 4.2.1.129). Catalysed by squalene-hopene/tetraprenyl-beta-curcumene cyclase: shc, J7W19_27655.
* trans,trans-Farnesyl diphosphate => Avermitilol. trans,trans-Farnesyl diphosphate + H2O <=> Avermitilol + Diphosphate (R09896, EC 4.2.3.96). Catalysed by avermitilol synthase: J7W19_05280.
